# Folate transport and metabolism - Ottowia testudinis
KEGG pathway otd04981
Organism: Ottowia testudinis (Prokaryotes > Bacteria > Betaproteobacteria > Ottowia)
The steps and any description are KEGG's general ones. This genome's genes are matched to them by orthology.
Class: Organismal Systems > Digestive system

## Genes
* J1M35_17550: 5-formyltetrahydrofolate cyclo-ligase [K01934; EC 6.3.3.2]
* J1M35_08660: dihydrofolate reductase [K00287; EC 1.5.1.3]
* J1M35_12245: serine hydroxymethyltransferase [K00600; EC 2.1.2.1]
* J1M35_08665: thymidylate synthase [K00560; EC 2.1.1.45]
* J1M35_02055: homocysteine S-methyltransferase family protein [K00548; EC 2.1.1.13]
* J1M35_02100: homocysteine S-methyltransferase family protein [K00548; EC 2.1.1.13]
* metH (J1M35_02170): methionine synthase [K00548; EC 2.1.1.13]
